Organism: Thermovirga lienii DSM 17291. Proteins placed by automatic annotation (unreviewed entries).

Other members. Genes: Tlie_0249 (G7V6N1), Tlie_1677 (G7V868)

Pathway: tricarboxylic acid cycle (carbohydrate metabolism) in Thermovirga lienii DSM 17291.
